One subsystem of EMBL GEMs Pseudomonas yangmingensis DSM 24213, a genome-scale metabolic model of Pseudomonas yangmingensis DSM 24213: 3 reactions and 2 genes.
The model file names no subsystems; reactions are grouped by the subsystem or pathway that their identifiers have in BiGG, VMH, KEGG or MetaCyc, so a group may be only a fragment of its pathway.

- Adenosine 5'-phosphosulfate + Reduced thioredoxin -> AMP + 2 H+ + Sulfite + Oxidized thioredoxin in the cytosol. Adenosine 5'-phosphosulfate reductase; (EC 1.8.4.10), encoded by WP_093473693.1.
- Reduced FMN + O2 + Taurine -> Aminoacetaldehyde + FMN + H+ + H2O + Sulfite in the cytosol. FMNH2 dependent monooxygenase, no gene assigned.
- Aminoacetaldehyde + H2O + NAD+ -> Glycine + 2 H+ + NADH in the cytosol. Aminoacetaldehyde oxidation, encoded by WP_093475114.1.

Subsystem: Sulfur metabolism